Exchange/demand reaction in Eggerthella lenta MR1n12
Subsystem of AGORA2 Eggerthella lenta MR1n12, a genome-scale metabolic model of Eggerthella lenta MR1n12, version 2.01. It holds 108 reactions and 202 genes.

1. Demand for ATP, Cytosolic (DM_atp_c_)
   ATP + H2O => ADP + H+ + phosphate  (cytosol)
   MetaNetX MNXR892

2. DNA replication (dreplication)
   => DNA replication  (cytosol)
   Genes: (Eggerthella_lenta_MR1n12.CDS.1600 or Eggerthella_lenta_MR1n12.CDS.1600_CDS) and (Eggerthella_lenta_MR1n12.CDS.37_CDS or Eggerthella_lenta_MR1n12.CDS.37 or Eggerthella_lenta_MR1n12.CDS.2329_CDS or Eggerthella_lenta_MR1n12.CDS.2329) and (Eggerthella_lenta_MR1n12.CDS.88 or Eggerthella_lenta_MR1n12.CDS.88_CDS) and unknown gene and (Eggerthella_lenta_MR1n12.CDS.865_CDS or Eggerthella_lenta_MR1n12.CDS.865) and (Eggerthella_lenta_MR1n12.CDS.2171_CDS or Eggerthella_lenta_MR1n12.CDS.2962 or Eggerthella_lenta_MR1n12.CDS.2171 or Eggerthella_lenta_MR1n12.CDS.2962_CDS) and (Eggerthella_lenta_MR1n12.CDS.2154 or Eggerthella_lenta_MR1n12.CDS.2154_CDS) and (Eggerthella_lenta_MR1n12.CDS.2158_CDS or Eggerthella_lenta_MR1n12.CDS.2158) and (Eggerthella_lenta_MR1n12.CDS.1868_CDS or Eggerthella_lenta_MR1n12.CDS.1868) and unknown gene and (Eggerthella_lenta_MR1n12.CDS.2159_CDS or Eggerthella_lenta_MR1n12.CDS.2159) and (Eggerthella_lenta_MR1n12.CDS.1631 or Eggerthella_lenta_MR1n12.CDS.1631_CDS) and unknown gene and (Eggerthella_lenta_MR1n12.CDS.1623_CDS or Eggerthella_lenta_MR1n12.CDS.1623) and unknown gene and (Eggerthella_lenta_MR1n12.CDS.2923_CDS or Eggerthella_lenta_MR1n12.CDS.2923) and (Eggerthella_lenta_MR1n12.CDS.907_CDS or Eggerthella_lenta_MR1n12.CDS.907) and (Eggerthella_lenta_MR1n12.CDS.1722_CDS or Eggerthella_lenta_MR1n12.CDS.1722) and (Eggerthella_lenta_MR1n12.CDS.908_CDS or Eggerthella_lenta_MR1n12.CDS.908) and (Eggerthella_lenta_MR1n12.CDS.156_CDS or Eggerthella_lenta_MR1n12.CDS.156) and unknown gene and (Eggerthella_lenta_MR1n12.CDS.2155 or Eggerthella_lenta_MR1n12.CDS.2155_CDS) and (Eggerthella_lenta_MR1n12.CDS.928 or Eggerthella_lenta_MR1n12.CDS.928_CDS)

3. Protein biosynthesis (pbiosynthesis)
   => Protein biosynthesis  (cytosol)
   Genes: (Eggerthella_lenta_MR1n12.CDS.1181 or Eggerthella_lenta_MR1n12.CDS.1181_CDS) and (Eggerthella_lenta_MR1n12.CDS.2920_CDS or Eggerthella_lenta_MR1n12.CDS.2920) and (Eggerthella_lenta_MR1n12.CDS.850 or Eggerthella_lenta_MR1n12.CDS.850_CDS) and (Eggerthella_lenta_MR1n12.CDS.725_CDS or Eggerthella_lenta_MR1n12.CDS.725) and (Eggerthella_lenta_MR1n12.CDS.1038_CDS or Eggerthella_lenta_MR1n12.CDS.1038) and (Eggerthella_lenta_MR1n12.CDS.1740 or Eggerthella_lenta_MR1n12.CDS.1740_CDS) and (Eggerthella_lenta_MR1n12.CDS.1039_CDS or Eggerthella_lenta_MR1n12.CDS.1039) and (Eggerthella_lenta_MR1n12.CDS.2338_CDS or Eggerthella_lenta_MR1n12.CDS.2338) and (Eggerthella_lenta_MR1n12.CDS.2343 or Eggerthella_lenta_MR1n12.CDS.2343_CDS) and (Eggerthella_lenta_MR1n12.CDS.1177 or Eggerthella_lenta_MR1n12.CDS.1177_CDS) and (Eggerthella_lenta_MR1n12.CDS.884 or Eggerthella_lenta_MR1n12.CDS.884_CDS) and (Eggerthella_lenta_MR1n12.CDS.2915_CDS or Eggerthella_lenta_MR1n12.CDS.2915) and (Eggerthella_lenta_MR1n12.CDS.2407 or Eggerthella_lenta_MR1n12.CDS.2407_CDS) and (Eggerthella_lenta_MR1n12.CDS.1212_CDS or Eggerthella_lenta_MR1n12.CDS.1212) and (Eggerthella_lenta_MR1n12.CDS.92 or Eggerthella_lenta_MR1n12.CDS.92_CDS) and unknown gene and (Eggerthella_lenta_MR1n12.CDS.1225 or Eggerthella_lenta_MR1n12.CDS.1225_CDS) and (Eggerthella_lenta_MR1n12.CDS.856_CDS or Eggerthella_lenta_MR1n12.CDS.856) and (Eggerthella_lenta_MR1n12.CDS.2341_CDS or Eggerthella_lenta_MR1n12.CDS.2341) and (Eggerthella_lenta_MR1n12.CDS.1215 or Eggerthella_lenta_MR1n12.CDS.1215_CDS) and (Eggerthella_lenta_MR1n12.CDS.1738_CDS or Eggerthella_lenta_MR1n12.CDS.1738) and (Eggerthella_lenta_MR1n12.CDS.1736_CDS or Eggerthella_lenta_MR1n12.CDS.1736) and (Eggerthella_lenta_MR1n12.CDS.1562_CDS or Eggerthella_lenta_MR1n12.CDS.1562) and (Eggerthella_lenta_MR1n12.CDS.2344_CDS or Eggerthella_lenta_MR1n12.CDS.2344) and (Eggerthella_lenta_MR1n12.CDS.1214_CDS or Eggerthella_lenta_MR1n12.CDS.1214) and (Eggerthella_lenta_MR1n12.CDS.1221_CDS or Eggerthella_lenta_MR1n12.CDS.1221) and (Eggerthella_lenta_MR1n12.CDS.655_CDS or Eggerthella_lenta_MR1n12.CDS.655) and (Eggerthella_lenta_MR1n12.CDS.157 or Eggerthella_lenta_MR1n12.CDS.157_CDS) and (Eggerthella_lenta_MR1n12.CDS.726_CDS or Eggerthella_lenta_MR1n12.CDS.726) and (Eggerthella_lenta_MR1n12.CDS.1700_CDS or Eggerthella_lenta_MR1n12.CDS.1700) and (Eggerthella_lenta_MR1n12.CDS.1217 or Eggerthella_lenta_MR1n12.CDS.1217_CDS) and (Eggerthella_lenta_MR1n12.CDS.2173 or Eggerthella_lenta_MR1n12.CDS.2173_CDS) and (Eggerthella_lenta_MR1n12.CDS.2172_CDS or Eggerthella_lenta_MR1n12.CDS.2172) and (Eggerthella_lenta_MR1n12.CDS.2342 or Eggerthella_lenta_MR1n12.CDS.2342_CDS) and (Eggerthella_lenta_MR1n12.CDS.1701 or Eggerthella_lenta_MR1n12.CDS.1701_CDS) and (Eggerthella_lenta_MR1n12.CDS.1216_CDS or Eggerthella_lenta_MR1n12.CDS.1216) and (Eggerthella_lenta_MR1n12.CDS.1699_CDS or Eggerthella_lenta_MR1n12.CDS.1699) and (Eggerthella_lenta_MR1n12.CDS.1210_CDS or Eggerthella_lenta_MR1n12.CDS.1210) and unknown gene and (Eggerthella_lenta_MR1n12.CDS.2762 or Eggerthella_lenta_MR1n12.CDS.2762_CDS) and (Eggerthella_lenta_MR1n12.CDS.830_CDS or Eggerthella_lenta_MR1n12.CDS.830) and (Eggerthella_lenta_MR1n12.CDS.2406_CDS or Eggerthella_lenta_MR1n12.CDS.2406) and (Eggerthella_lenta_MR1n12.CDS.2597_CDS or Eggerthella_lenta_MR1n12.CDS.2597) and (Eggerthella_lenta_MR1n12.CDS.636 or Eggerthella_lenta_MR1n12.CDS.636_CDS) and (Eggerthella_lenta_MR1n12.CDS.409 or Eggerthella_lenta_MR1n12.CDS.409_CDS) and (Eggerthella_lenta_MR1n12.CDS.937 or Eggerthella_lenta_MR1n12.CDS.937_CDS) and (Eggerthella_lenta_MR1n12.CDS.1735 or Eggerthella_lenta_MR1n12.CDS.1735_CDS) and (Eggerthella_lenta_MR1n12.CDS.1954_CDS or Eggerthella_lenta_MR1n12.CDS.1954) and (Eggerthella_lenta_MR1n12.CDS.1224_CDS or Eggerthella_lenta_MR1n12.CDS.1224) and (Eggerthella_lenta_MR1n12.CDS.1007 or Eggerthella_lenta_MR1n12.CDS.1007_CDS) and (Eggerthella_lenta_MR1n12.CDS.1223 or Eggerthella_lenta_MR1n12.CDS.1223_CDS) and (Eggerthella_lenta_MR1n12.CDS.1222 or Eggerthella_lenta_MR1n12.CDS.1222_CDS) and (Eggerthella_lenta_MR1n12.CDS.260 or Eggerthella_lenta_MR1n12.CDS.260_CDS) and (Eggerthella_lenta_MR1n12.CDS.1213 or Eggerthella_lenta_MR1n12.CDS.1213_CDS) and (Eggerthella_lenta_MR1n12.CDS.1226 or Eggerthella_lenta_MR1n12.CDS.1226_CDS) and (Eggerthella_lenta_MR1n12.CDS.1008 or Eggerthella_lenta_MR1n12.CDS.1008_CDS) and (Eggerthella_lenta_MR1n12.CDS.1310_CDS or Eggerthella_lenta_MR1n12.CDS.1310) and (Eggerthella_lenta_MR1n12.CDS.2596 or Eggerthella_lenta_MR1n12.CDS.2596_CDS) and (Eggerthella_lenta_MR1n12.CDS.183 or Eggerthella_lenta_MR1n12.CDS.183_CDS) and (Eggerthella_lenta_MR1n12.CDS.1568_CDS or Eggerthella_lenta_MR1n12.CDS.1568) and (Eggerthella_lenta_MR1n12.CDS.2339_CDS or Eggerthella_lenta_MR1n12.CDS.2339) and (Eggerthella_lenta_MR1n12.CDS.1458_CDS or Eggerthella_lenta_MR1n12.CDS.1458) and (Eggerthella_lenta_MR1n12.CDS.1666 or Eggerthella_lenta_MR1n12.CDS.1666_CDS) and (Eggerthella_lenta_MR1n12.CDS.2170_CDS or Eggerthella_lenta_MR1n12.CDS.2170) and (Eggerthella_lenta_MR1n12.CDS.917 or Eggerthella_lenta_MR1n12.CDS.917_CDS) and unknown gene and (Eggerthella_lenta_MR1n12.CDS.1211_CDS or Eggerthella_lenta_MR1n12.CDS.1211) and (Eggerthella_lenta_MR1n12.CDS.869 or Eggerthella_lenta_MR1n12.CDS.869_CDS) and unknown gene and (Eggerthella_lenta_MR1n12.CDS.1220_CDS or Eggerthella_lenta_MR1n12.CDS.1220) and (Eggerthella_lenta_MR1n12.CDS.849 or Eggerthella_lenta_MR1n12.CDS.849_CDS) and (Eggerthella_lenta_MR1n12.CDS.1737 or Eggerthella_lenta_MR1n12.CDS.1737_CDS) and (Eggerthella_lenta_MR1n12.CDS.1366_CDS or Eggerthella_lenta_MR1n12.CDS.1366) and (Eggerthella_lenta_MR1n12.CDS.1218 or Eggerthella_lenta_MR1n12.CDS.1218_CDS) and (Eggerthella_lenta_MR1n12.CDS.1219_CDS or Eggerthella_lenta_MR1n12.CDS.1219) and (Eggerthella_lenta_MR1n12.CDS.1652 or Eggerthella_lenta_MR1n12.CDS.1652_CDS) and (Eggerthella_lenta_MR1n12.CDS.612 or Eggerthella_lenta_MR1n12.CDS.612_CDS)

4. RNA transcription (rtranscription)
   => RNA transcription  (cytosol)
   Genes: (Eggerthella_lenta_MR1n12.CDS.924 or Eggerthella_lenta_MR1n12.CDS.924_CDS) and unknown genes and (Eggerthella_lenta_MR1n12.CDS.1109_CDS or Eggerthella_lenta_MR1n12.CDS.1109) and (Eggerthella_lenta_MR1n12.CDS.11_CDS or Eggerthella_lenta_MR1n12.CDS.11) and (Eggerthella_lenta_MR1n12.CDS.1739 or Eggerthella_lenta_MR1n12.CDS.1739_CDS) and (Eggerthella_lenta_MR1n12.CDS.853_CDS or Eggerthella_lenta_MR1n12.CDS.853) and unknown gene and (Eggerthella_lenta_MR1n12.CDS.866 or Eggerthella_lenta_MR1n12.CDS.866_CDS) and (Eggerthella_lenta_MR1n12.CDS.1530_CDS or Eggerthella_lenta_MR1n12.CDS.1530) and (Eggerthella_lenta_MR1n12.CDS.1529_CDS or Eggerthella_lenta_MR1n12.CDS.1529) and unknown gene

Boundary reactions, cytosol, leaves the system: 4-Hydroxy-benzyl alcohol; 5-deoxyribose; teichuronic acid (GlcA + GalNac, 45 repeating unit).

Boundary reactions, extracellular space, both ways: meso-2,6-Diaminoheptanedioate; 2-Oxobutanoate; 4-Aminobutanoate; Acetate; Adenosine; Adenosylcobalamin; L-alanine; L-alanyl-L-aspartate; L-alanyl-L-glutamine; L-alanyl-L-glutamate; L-alanylglycine; L-alanyl-L-histidine; L-alanyl-L-leucine; L-alanyl-L-threonine; Allantoin; L-arginine; L-asparagine; arsenite; arsenate; Biotin; benzoate; Benzamide; calcium(2+); Cob(I)alamin; Cob(II)alamin; Cadmium; L-cysteinylglycine; Choline; Choline sulfate; Chloride; Carbon dioxide; Co2+; L-Carnitine; cytosine; Cu2+; Fe2+; Fe3+; Folate; Formate; Fumarate; L-glutamine; L-glutamate; Glycyl-L-asparagine; Glycyl-L-aspartate; Glycerol 3-phosphate; Gly-Cys; Glycyl-L-glutamine; Glycyl-L-glutamate; Glycylleucine; Glycyl-L-methionine; Glycylphenylalanine; Glycylproline; Glycyl-L-tyrosine; proton; Hydrogen; Water; Hg2+; Hypoxanthine; L-isoleucine; potassium; L-lactate; L-leucine; D-Methionine; L-methionine; L-methionyl-L-alanine; L-methionine-R-sulfoxide; L-Methionine Sulfoxide; magnesium; Mn2+; Menaquinone 7; Menaquinone 8; Sodium; Ammonium; NMN; Nitrite; Nitrate; O2; octadecanoate (n-C18:0); Ornithine; Lead; L-phenylalanine; Protoheme; hydrogenphosphate; (R)-Pantothenate; Diphosphate; L-proline; Riboflavin; L-serine; Siroheme; sulfate; Spermidine; Succinate; Thiamin; L-tryptophan; L-tyrosine; uracil; L-valine; Xanthine; Zinc.

Boundary reactions, cytosol, both ways: Produced biomass; Peptidoglycan polymer (n-1 subunits).

Genes: Eggerthella_lenta_MR1n12.CDS.1600, Eggerthella_lenta_MR1n12.CDS.1600_CDS, Eggerthella_lenta_MR1n12.CDS.37_CDS, Eggerthella_lenta_MR1n12.CDS.37, Eggerthella_lenta_MR1n12.CDS.2329_CDS, Eggerthella_lenta_MR1n12.CDS.2329, Eggerthella_lenta_MR1n12.CDS.88, Eggerthella_lenta_MR1n12.CDS.88_CDS, Eggerthella_lenta_MR1n12.CDS.865_CDS, Eggerthella_lenta_MR1n12.CDS.865, Eggerthella_lenta_MR1n12.CDS.2171_CDS, Eggerthella_lenta_MR1n12.CDS.2962, Eggerthella_lenta_MR1n12.CDS.2171, Eggerthella_lenta_MR1n12.CDS.2962_CDS, Eggerthella_lenta_MR1n12.CDS.2154, Eggerthella_lenta_MR1n12.CDS.2154_CDS, Eggerthella_lenta_MR1n12.CDS.2158_CDS, Eggerthella_lenta_MR1n12.CDS.2158, Eggerthella_lenta_MR1n12.CDS.1868_CDS, Eggerthella_lenta_MR1n12.CDS.1868, Eggerthella_lenta_MR1n12.CDS.2159_CDS, Eggerthella_lenta_MR1n12.CDS.2159, Eggerthella_lenta_MR1n12.CDS.1631, Eggerthella_lenta_MR1n12.CDS.1631_CDS, Eggerthella_lenta_MR1n12.CDS.1623_CDS, Eggerthella_lenta_MR1n12.CDS.1623, Eggerthella_lenta_MR1n12.CDS.2923_CDS, Eggerthella_lenta_MR1n12.CDS.2923, Eggerthella_lenta_MR1n12.CDS.907_CDS, Eggerthella_lenta_MR1n12.CDS.907, Eggerthella_lenta_MR1n12.CDS.1722_CDS, Eggerthella_lenta_MR1n12.CDS.1722, Eggerthella_lenta_MR1n12.CDS.908_CDS, Eggerthella_lenta_MR1n12.CDS.908, Eggerthella_lenta_MR1n12.CDS.156_CDS, Eggerthella_lenta_MR1n12.CDS.156, Eggerthella_lenta_MR1n12.CDS.2155, Eggerthella_lenta_MR1n12.CDS.2155_CDS, Eggerthella_lenta_MR1n12.CDS.928, Eggerthella_lenta_MR1n12.CDS.928_CDS, Eggerthella_lenta_MR1n12.CDS.1181, Eggerthella_lenta_MR1n12.CDS.1181_CDS, Eggerthella_lenta_MR1n12.CDS.2920_CDS, Eggerthella_lenta_MR1n12.CDS.2920, Eggerthella_lenta_MR1n12.CDS.850, Eggerthella_lenta_MR1n12.CDS.850_CDS, Eggerthella_lenta_MR1n12.CDS.725_CDS, Eggerthella_lenta_MR1n12.CDS.725, Eggerthella_lenta_MR1n12.CDS.1038_CDS, Eggerthella_lenta_MR1n12.CDS.1038, Eggerthella_lenta_MR1n12.CDS.1740, Eggerthella_lenta_MR1n12.CDS.1740_CDS, Eggerthella_lenta_MR1n12.CDS.1039_CDS, Eggerthella_lenta_MR1n12.CDS.1039, Eggerthella_lenta_MR1n12.CDS.2338_CDS, Eggerthella_lenta_MR1n12.CDS.2338, Eggerthella_lenta_MR1n12.CDS.2343, Eggerthella_lenta_MR1n12.CDS.2343_CDS, Eggerthella_lenta_MR1n12.CDS.1177, Eggerthella_lenta_MR1n12.CDS.1177_CDS, Eggerthella_lenta_MR1n12.CDS.884, Eggerthella_lenta_MR1n12.CDS.884_CDS, Eggerthella_lenta_MR1n12.CDS.2915_CDS, Eggerthella_lenta_MR1n12.CDS.2915, Eggerthella_lenta_MR1n12.CDS.2407, Eggerthella_lenta_MR1n12.CDS.2407_CDS, Eggerthella_lenta_MR1n12.CDS.1212_CDS, Eggerthella_lenta_MR1n12.CDS.1212, Eggerthella_lenta_MR1n12.CDS.92, Eggerthella_lenta_MR1n12.CDS.92_CDS, Eggerthella_lenta_MR1n12.CDS.1225, Eggerthella_lenta_MR1n12.CDS.1225_CDS, Eggerthella_lenta_MR1n12.CDS.856_CDS, Eggerthella_lenta_MR1n12.CDS.856, Eggerthella_lenta_MR1n12.CDS.2341_CDS, Eggerthella_lenta_MR1n12.CDS.2341, Eggerthella_lenta_MR1n12.CDS.1215, Eggerthella_lenta_MR1n12.CDS.1215_CDS, Eggerthella_lenta_MR1n12.CDS.1738_CDS, Eggerthella_lenta_MR1n12.CDS.1738, Eggerthella_lenta_MR1n12.CDS.1736_CDS, Eggerthella_lenta_MR1n12.CDS.1736, Eggerthella_lenta_MR1n12.CDS.1562_CDS, Eggerthella_lenta_MR1n12.CDS.1562, Eggerthella_lenta_MR1n12.CDS.2344_CDS, Eggerthella_lenta_MR1n12.CDS.2344, Eggerthella_lenta_MR1n12.CDS.1214_CDS, Eggerthella_lenta_MR1n12.CDS.1214, Eggerthella_lenta_MR1n12.CDS.1221_CDS, Eggerthella_lenta_MR1n12.CDS.1221, Eggerthella_lenta_MR1n12.CDS.655_CDS, Eggerthella_lenta_MR1n12.CDS.655, Eggerthella_lenta_MR1n12.CDS.157, Eggerthella_lenta_MR1n12.CDS.157_CDS, Eggerthella_lenta_MR1n12.CDS.726_CDS, Eggerthella_lenta_MR1n12.CDS.726, Eggerthella_lenta_MR1n12.CDS.1700_CDS, Eggerthella_lenta_MR1n12.CDS.1700, Eggerthella_lenta_MR1n12.CDS.1217, Eggerthella_lenta_MR1n12.CDS.1217_CDS, Eggerthella_lenta_MR1n12.CDS.2173, Eggerthella_lenta_MR1n12.CDS.2173_CDS, Eggerthella_lenta_MR1n12.CDS.2172_CDS, Eggerthella_lenta_MR1n12.CDS.2172, Eggerthella_lenta_MR1n12.CDS.2342, Eggerthella_lenta_MR1n12.CDS.2342_CDS, Eggerthella_lenta_MR1n12.CDS.1701, Eggerthella_lenta_MR1n12.CDS.1701_CDS, Eggerthella_lenta_MR1n12.CDS.1216_CDS, Eggerthella_lenta_MR1n12.CDS.1216, Eggerthella_lenta_MR1n12.CDS.1699_CDS, Eggerthella_lenta_MR1n12.CDS.1699, Eggerthella_lenta_MR1n12.CDS.1210_CDS, Eggerthella_lenta_MR1n12.CDS.1210, Eggerthella_lenta_MR1n12.CDS.2762, Eggerthella_lenta_MR1n12.CDS.2762_CDS, Eggerthella_lenta_MR1n12.CDS.830_CDS, Eggerthella_lenta_MR1n12.CDS.830, Eggerthella_lenta_MR1n12.CDS.2406_CDS, Eggerthella_lenta_MR1n12.CDS.2406, Eggerthella_lenta_MR1n12.CDS.2597_CDS, Eggerthella_lenta_MR1n12.CDS.2597, Eggerthella_lenta_MR1n12.CDS.636, Eggerthella_lenta_MR1n12.CDS.636_CDS, Eggerthella_lenta_MR1n12.CDS.409, Eggerthella_lenta_MR1n12.CDS.409_CDS, Eggerthella_lenta_MR1n12.CDS.937, Eggerthella_lenta_MR1n12.CDS.937_CDS, Eggerthella_lenta_MR1n12.CDS.1735, Eggerthella_lenta_MR1n12.CDS.1735_CDS, Eggerthella_lenta_MR1n12.CDS.1954_CDS, Eggerthella_lenta_MR1n12.CDS.1954, Eggerthella_lenta_MR1n12.CDS.1224_CDS, Eggerthella_lenta_MR1n12.CDS.1224, Eggerthella_lenta_MR1n12.CDS.1007, Eggerthella_lenta_MR1n12.CDS.1007_CDS, Eggerthella_lenta_MR1n12.CDS.1223, Eggerthella_lenta_MR1n12.CDS.1223_CDS, Eggerthella_lenta_MR1n12.CDS.1222, Eggerthella_lenta_MR1n12.CDS.1222_CDS, Eggerthella_lenta_MR1n12.CDS.260, Eggerthella_lenta_MR1n12.CDS.260_CDS, Eggerthella_lenta_MR1n12.CDS.1213, Eggerthella_lenta_MR1n12.CDS.1213_CDS, Eggerthella_lenta_MR1n12.CDS.1226, Eggerthella_lenta_MR1n12.CDS.1226_CDS, Eggerthella_lenta_MR1n12.CDS.1008, Eggerthella_lenta_MR1n12.CDS.1008_CDS, Eggerthella_lenta_MR1n12.CDS.1310_CDS, Eggerthella_lenta_MR1n12.CDS.1310, Eggerthella_lenta_MR1n12.CDS.2596, Eggerthella_lenta_MR1n12.CDS.2596_CDS, Eggerthella_lenta_MR1n12.CDS.183, Eggerthella_lenta_MR1n12.CDS.183_CDS, Eggerthella_lenta_MR1n12.CDS.1568_CDS, Eggerthella_lenta_MR1n12.CDS.1568, Eggerthella_lenta_MR1n12.CDS.2339_CDS, Eggerthella_lenta_MR1n12.CDS.2339, Eggerthella_lenta_MR1n12.CDS.1458_CDS, Eggerthella_lenta_MR1n12.CDS.1458, Eggerthella_lenta_MR1n12.CDS.1666, Eggerthella_lenta_MR1n12.CDS.1666_CDS, Eggerthella_lenta_MR1n12.CDS.2170_CDS, Eggerthella_lenta_MR1n12.CDS.2170, Eggerthella_lenta_MR1n12.CDS.917, Eggerthella_lenta_MR1n12.CDS.917_CDS, Eggerthella_lenta_MR1n12.CDS.1211_CDS, Eggerthella_lenta_MR1n12.CDS.1211, Eggerthella_lenta_MR1n12.CDS.869, Eggerthella_lenta_MR1n12.CDS.869_CDS, Eggerthella_lenta_MR1n12.CDS.1220_CDS, Eggerthella_lenta_MR1n12.CDS.1220, Eggerthella_lenta_MR1n12.CDS.849, Eggerthella_lenta_MR1n12.CDS.849_CDS, Eggerthella_lenta_MR1n12.CDS.1737, Eggerthella_lenta_MR1n12.CDS.1737_CDS, Eggerthella_lenta_MR1n12.CDS.1366_CDS, Eggerthella_lenta_MR1n12.CDS.1366, Eggerthella_lenta_MR1n12.CDS.1218, Eggerthella_lenta_MR1n12.CDS.1218_CDS, Eggerthella_lenta_MR1n12.CDS.1219_CDS, Eggerthella_lenta_MR1n12.CDS.1219, Eggerthella_lenta_MR1n12.CDS.1652, Eggerthella_lenta_MR1n12.CDS.1652_CDS, Eggerthella_lenta_MR1n12.CDS.612, Eggerthella_lenta_MR1n12.CDS.612_CDS, Eggerthella_lenta_MR1n12.CDS.924, Eggerthella_lenta_MR1n12.CDS.924_CDS, Eggerthella_lenta_MR1n12.CDS.1109_CDS, Eggerthella_lenta_MR1n12.CDS.1109, Eggerthella_lenta_MR1n12.CDS.11_CDS, Eggerthella_lenta_MR1n12.CDS.11, Eggerthella_lenta_MR1n12.CDS.1739, Eggerthella_lenta_MR1n12.CDS.1739_CDS, Eggerthella_lenta_MR1n12.CDS.853_CDS, Eggerthella_lenta_MR1n12.CDS.853, Eggerthella_lenta_MR1n12.CDS.866, Eggerthella_lenta_MR1n12.CDS.866_CDS, Eggerthella_lenta_MR1n12.CDS.1530_CDS, Eggerthella_lenta_MR1n12.CDS.1530, Eggerthella_lenta_MR1n12.CDS.1529_CDS, Eggerthella_lenta_MR1n12.CDS.1529